# Plant reproduction > flowering > floral meristem identity control > AP3-PISTILLATA organ-identity heterodimer > component AP3

Organism: Beta vulgaris subsp. vulgaris
Source: MapMan bin assignment (MapMan store resource 534)

Genes assigned to this bin (2):
- bv1_006280_gdiw
- bv6_129710_qrxi

Identifier: 28.1.4.4.1
Parent bin: Plant reproduction > flowering > floral meristem identity control > AP3-PISTILLATA organ-identity heterodimer
